Pathway: Butanoate metabolism - Ralstonia pickettii DTP0602
KEGG pathway rpj00650
Organism: Ralstonia pickettii DTP0602 (Prokaryotes > Bacteria > Betaproteobacteria > Ralstonia)
The steps and any description are KEGG's general ones. This genome's genes are matched to them by orthology.
Class: Metabolism > Carbohydrate metabolism

GABA (gamma-Aminobutyrate) shunt (module M00027, complete in this genome)
1) L-Glutamate => 4-Aminobutanoate. L-Glutamate <=> 4-Aminobutanoate + CO2 (R00261, EC 4.1.1.15). Catalysed by glutamate decarboxylase: N234_37255.
2) 4-Aminobutanoate <=> Succinate semialdehyde. 4-Aminobutanoate + 2-Oxoglutarate <=> Succinate semialdehyde + L-Glutamate (R01648, EC 2.6.1.19). Catalysed by 4-aminobutyrate aminotransferase: N234_30590; 4-aminobutyrate aminotransferase / (S)-3-amino-2-methylpropionate transaminase / 5-aminovalerate transaminase: N234_12470.
3) Succinate semialdehyde => Succinate. Succinate semialdehyde + NAD+ + H2O <=> Succinate + NADH + H+ (R00713, EC 1.2.1.16). Catalysed by succinate-semialdehyde dehydrogenase / glutarate-semialdehyde dehydrogenase: gabD (N234_26915), gabD (N234_30585), gabD (N234_12460), N234_31965, gabD (N234_29495). Alternatively: Succinate semialdehyde + NADP+ + H2O <=> Succinate + NADPH + H+ (R00714, EC 1.2.1.16, 1.2.1.79). Catalysed by succinate-semialdehyde dehydrogenase / glutarate-semialdehyde dehydrogenase: gabD, N234_31965.

Ketone body biosynthesis, acetyl-CoA => acetoacetate/3-hydroxybutyrate/acetone (module M00088, partly present)
1) Acetyl-CoA <=> Acetoacetyl-CoA. 2 Acetyl-CoA <=> CoA + Acetoacetyl-CoA (R00238, EC 2.3.1.16, 2.3.1.9). Catalysed by acetyl-CoA C-acetyltransferase: N234_07620, N234_35750, N234_23455, N234_27995, N234_37220, N234_24635, N234_00640, N234_09290, N234_23490, N234_36935, N234_06460, N234_07185, N234_07210.
2) Acetoacetyl-CoA + Acetyl-CoA => (S)-3-Hydroxy-3-methylglutaryl-CoA. Reaction R01978. No gene is listed for this step.
3) (S)-3-Hydroxy-3-methylglutaryl-CoA => Acetoacetate + Acetyl-CoA. (S)-3-Hydroxy-3-methylglutaryl-CoA <=> Acetyl-CoA + Acetoacetate (R01360, EC 4.1.3.4). Catalysed by hydroxymethylglutaryl-CoA lyase: N234_12385, N234_35730, N234_13770, N234_29020, N234_00720, N234_33940.
4) Acetoacetate <=> (R)-3-Hydroxybutanoate. (R)-3-Hydroxybutanoate + NAD+ <=> Acetoacetate + NADH + H+ (R01361, EC 1.1.1.30). Catalysed by 3-hydroxybutyrate dehydrogenase: N234_06630.
5) From the product of step 3: Acetoacetate => Acetone. Reaction R01366. No gene is listed for this step.

Further reactions
  Acetoacetate <=> Acetoacetyl-CoA. Succinyl-CoA + Acetoacetate <=> Succinate + Acetoacetyl-CoA (R00410, EC 2.8.3.5). Catalysed by 3-oxoacid CoA-transferase subunit A: N234_06610; 3-oxoacid CoA-transferase subunit B: N234_06615.
  Acetoacetate => Acetoacetyl-CoA. ATP + Acetoacetate + CoA <=> AMP + Diphosphate + Acetoacetyl-CoA (R01357, EC 6.2.1.16). Catalysed by acetoacetyl-CoA synthetase: N234_16170.
  Succinate <=> Fumarate. Quinone + Succinate <=> Hydroquinone + Fumarate (R02164, EC 1.3.5.1). Catalysed by succinate dehydrogenase flavoprotein subunit: sdhA (N234_14915); succinate dehydrogenase iron-sulfur subunit: sdhB (N234_14910); succinate dehydrogenase cytochrome b subunit: N234_14925; succinate dehydrogenase membrane anchor subunit: N234_14920; succinate dehydrogenase flavoprotein subunit: N234_26040; succinate dehydrogenase iron-sulfur subunit: N234_26025; succinate dehydrogenase subunit C: N234_26030; succinate dehydrogenase subunit D: N234_26035.
  (R)-Malate <=> Pyruvate. (R)-Malate + NAD+ <=> Pyruvate + CO2 + NADH + H+ (R00215, EC 1.1.1.83). Catalysed by tartrate dehydrogenase/decarboxylase / D-malate dehydrogenase: N234_02300, N234_22985.
  Pyruvate => (S)-2-Acetolactate. (S)-2-Acetolactate + CO2 <=> 2 Pyruvate (R00226, EC 2.2.1.6). Catalysed by acetolactate synthase I/II/III large subunit: N234_13000, N234_36375, N234_24505, N234_04855, N234_24250, N234_10675; acetolactate synthase I/III small subunit: N234_04860.
  Butanal => Butanoyl-CoA. Butanal + CoA + NAD+ <=> Butanoyl-CoA + NADH + H+ (R01172, EC 1.2.1.10). Catalysed by acetaldehyde dehydrogenase: N234_12200, N234_08165, N234_23025, N234_29160, N234_34810.
  Butanoyl-CoA => Crotonoyl-CoA. Butanoyl-CoA + FAD <=> FADH2 + Crotonoyl-CoA (R01175, EC 1.3.8.1). Catalysed by butyryl-CoA dehydrogenase: N234_00650.
  Crotonoyl-CoA <=> (S)-3-Hydroxybutanoyl-CoA. (S)-3-Hydroxybutanoyl-CoA <=> Crotonoyl-CoA + H2O (R03026, EC 4.2.1.150, 4.2.1.17). Catalysed by enoyl-CoA hydratase: N234_18640; short-chain-enoyl-CoA hydratase: N234_09645, N234_06085, N234_23485, N234_06010, N234_34165, N234_18190, N234_23295, N234_11105; 3-hydroxyacyl-CoA dehydrogenase / enoyl-CoA hydratase / 3-hydroxybutyryl-CoA epimerase: N234_35745.
  (S)-3-Hydroxybutanoyl-CoA <=> Acetoacetyl-CoA. (S)-3-Hydroxybutanoyl-CoA + NAD+ <=> Acetoacetyl-CoA + NADH + H+ (R01975, EC 1.1.1.35). Catalysed by 3-hydroxyacyl-CoA dehydrogenase / enoyl-CoA hydratase / 3-hydroxybutyryl-CoA epimerase: N234_35745; 3-hydroxyacyl-CoA dehydrogenase: N234_07610, N234_02235.
  (S)-3-Hydroxybutanoyl-CoA <=> Acetoacetyl-CoA. (S)-3-Hydroxybutanoyl-CoA + NADP+ <=> Acetoacetyl-CoA + NADPH + H+ (R01976, EC 1.1.1.157). Catalysed by 3-hydroxybutyryl-CoA dehydrogenase: N234_05185, N234_09625, N234_09630, N234_09690, N234_01275, N234_06065, N234_06070, N234_29890.
  (S)-3-Hydroxybutanoyl-CoA <=> (R)-3-Hydroxybutanoyl-CoA (R03276, EC 5.1.2.3). Catalysed by 3-hydroxyacyl-CoA dehydrogenase / enoyl-CoA hydratase / 3-hydroxybutyryl-CoA epimerase: N234_35745.
  (R)-3-Hydroxybutanoyl-CoA <=> Acetoacetyl-CoA. (R)-3-Hydroxybutanoyl-CoA + NADP+ <=> Acetoacetyl-CoA + NADPH + H+ (R01977, EC 1.1.1.36). Catalysed by acetoacetyl-CoA reductase: fabG (N234_08695), fabG (N234_36410), fabG (N234_12105), N234_07190.
  (R)-3-Hydroxybutanoyl-CoA <=> Crotonoyl-CoA. (R)-3-Hydroxybutanoyl-CoA <=> Crotonoyl-CoA + H2O (R03027, EC 4.2.1.55). Catalysed by 3-hydroxybutyryl-CoA dehydratase: N234_25720.
  (R)-3-Hydroxybutanoyl-CoA <=> Poly-beta-hydroxybutyrate. n (R)-3-Hydroxybutanoyl-CoA <=> Poly-beta-hydroxybutyrate + n CoA (R04254, EC 2.3.1.304). Catalysed by poly[(R)-3-hydroxyalkanoate] polymerase subunit PhaC: N234_08690, N234_27725, N234_07180.
  Poly-beta-hydroxybutyrate <=> (R)-3-((R)-3-Hydroxybutanoyloxy)butanoate. Poly-beta-hydroxybutyrate + H2O <=> Poly[(R)-3-hydroxybutanoate]x + (R)-3-((R)-3-Hydroxybutanoyloxy)butanoate (R05118, EC 3.1.1.75). Catalysed by poly(3-hydroxybutyrate) depolymerase: N234_35970, N234_10270, N234_05410, N234_23630, N234_16180.
  (R)-3-((R)-3-Hydroxybutanoyloxy)butanoate <=> (R)-3-Hydroxybutanoate. (R)-3-((R)-3-Hydroxybutanoyloxy)butanoate + H2O <=> 2 (R)-3-Hydroxybutanoate (R00048, EC 3.1.1.22). Catalysed by hydroxybutyrate-dimer hydrolase: N234_13100.
  4-Hydroxybutanoic acid <=> Succinate semialdehyde. 4-Hydroxybutanoic acid + NAD+ <=> Succinate semialdehyde + NADH + H+ (R01644, EC 1.1.1.61). Catalysed by 4-hydroxybutyrate dehydrogenase: N234_25710, N234_11110, N234_07690.
  Maleic acid <=> Fumarate (R01087, EC 5.2.1.1). Catalysed by maleate isomerase: N234_04320, N234_03080, N234_09685, N234_00215, N234_23140, N234_24880.
  Succinyl-CoA <=> Succinate. Succinyl-CoA + Acetate <=> Acetyl-CoA + Succinate (R10343, EC 2.8.3.18). Catalysed by succinyl-CoA:acetate CoA-transferase: N234_06795.

Modules complete in this genome
  GABA (gamma-Aminobutyrate) shunt (M00027)
